UDP-alpha-D-glucuronate biosynthesis in Blastococcus mobilis

Class: Nucleotide-sugar biosynthesis. Proteins placed by automatic annotation (unreviewed entries).

Sub-pathway: UDP-alpha-D-glucuronate from UDP-alpha-D-glucose
Step 1 of 1: UDP-glucose 6-dehydrogenase (EC 1.1.1.22). Genes: SAMN06272737_12460 (A0A238Z2L7)
  UDP-alpha-D-glucose + 2 NAD(+) + H2O = UDP-alpha-D-glucuronate + 2 NADH + 3 H(+) [RHEA:23596]
